Organism: Glycine max
Source: MapMan bin assignment (PLAZA 5.0)

Genes assigned to this bin (2):
- LOC100809737 (3-isopropylmalate dehydratase small subunit 1)
- LOC100782688 (3-isopropylmalate dehydratase small subunit 1)

MapMan bin: Clade-specific metabolism > Brassicaceae > glucosinolate biosynthesis > methylthioalkylmalate isomerase heterodimer > small subunit
Identifier: 30.1.1.3.2
Parent bin: Clade-specific metabolism > Brassicaceae > glucosinolate biosynthesis > methylthioalkylmalate isomerase heterodimer
